EMBL GEMs Ruegeria mobilis F1926: Nucleotide Metabolism
Organism: Ruegeria mobilis F1926
3 reactions and 3 genes.
The model file names no subsystems; reactions are grouped by the subsystem or pathway that their identifiers have in BiGG, VMH, KEGG or MetaCyc, so a group may be only a fragment of its pathway.

- AMP + Inorganic triphosphate <=> ADP + Diphosphate in the cytosol. Adenylate kinase (Inorganic triphosphate) (EC 2.7.4.3), encoded by K529_RS06130.
- ATP + Ammonium + UTP => ADP + CTP + 2 H+ + Phosphate in the cytosol. CTP synthase  NH3 (EC 6.3.4.2), encoded by K529_RS04200.
- H+ + H2O + 5-Methylcytosine <=> Ammonium + Thymine in the cytosol. 5-Methylcytosine aminohydrolase (EC 3.5.4.1), encoded by K529_RS04465.

Genes: K529_RS06130, K529_RS04200, K529_RS04465